EMBL GEMs Streptomyces guanduensis CGMCC 4 2022: Alanine and Aspartate Metabolism
Organism: Streptomyces guanduensis CGMCC 4 2022
6 reactions and 10 genes.
The model file names no subsystems; reactions are grouped by the subsystem or pathway that their identifiers have in BiGG, VMH, KEGG or MetaCyc, so a group may be only a fragment of its pathway.

1. Alanine racemase (ALAR), EC 5.1.1.1
   L-Alanine <=> D-Alanine  (cytosol)
   Genes: WP_093786133.1

2. L-alanine transaminase (ALATA_L), EC 2.6.1.2
   2-Oxoglutarate + L-Alanine <=> L-Glutamate + Pyruvate  (cytosol)
   Genes: WP_093783720.1

3. Aspartate transaminase (ASPTA), EC 2.6.1.1
   2-Oxoglutarate + L-Aspartate <=> L-Glutamate + Oxaloacetate  (cytosol)
   Genes: WP_093783720.1 or WP_093784005.1 or WP_093785122.1 or WP_093786052.1 or WP_093786719.1

4. L-asparaginase (ASNN), EC 3.5.1.38
   L-Asparagine + H2O => L-Aspartate + Ammonium  (cytosol)
   Genes: WP_093785408.1 or WP_093785687.1

5. Asparagine synthase (glutamine-hydrolysing) (ASNS1), EC 6.3.5.4
   L-Aspartate + ATP + L-Glutamine + H2O => AMP + L-Asparagine + L-Glutamate + H+ + Diphosphate  (cytosol)
   Genes: WP_093787465.1

6. L-aspartate oxidase (ASPO1), EC 1.4.3.2
   L-Aspartate + H2O + O2 => Hydrogen peroxide + Ammonium + Oxaloacetate  (cytosol)
   Genes: WP_093788516.1